Biotin biosynthesis in Occultella kanbiaonis HY044

Genome GCF_009708215.1 (Actinomycetota); 4 of 8 orthologous groups present.

- UbiE, Ubiquinone/menaquinone biosynthesis C-methylase UbiE/MenG (COG2226): GKS42_RS00305 (WP_232847863.1, 284 aa), GKS42_RS01100 (WP_232847868.1, 249 aa), GKS42_RS01415 (WP_168217699.1, 199 aa), GKS42_RS02075 (WP_154792335.1, 220 aa), GKS42_RS02755 (WP_154792455.1, 271 aa), GKS42_RS05030 (WP_154792856.1, 230 aa), GKS42_RS08815 (WP_154793483.1, 242 aa), GKS42_RS08955 (WP_154793508.1, 279 aa), GKS42_RS09225 (WP_154793556.1, 263 aa), GKS42_RS11170 (WP_154793885.1, 276 aa), GKS42_RS12270 (WP_154794079.1, 249 aa), GKS42_RS12835 (WP_154794181.1, 258 aa), GKS42_RS14200 (WP_154794414.1, 281 aa), GKS42_RS16910 (WP_154794888.1, 268 aa), GKS42_RS19565 (WP_168217907.1, 325 aa), GKS42_RS20710 (WP_154795545.1, 378 aa), GKS42_RS23635 (WP_210769254.1, 243 aa), GKS42_RS24195 (WP_210769262.1, 251 aa), GKS42_RS26215 (WP_210769348.1, 443 aa)
- CypX, Cytochrome P450 (COG2124; EC 1.14.14.46): GKS42_RS13285 (WP_210769182.1, 427 aa)
- BioF, 7-keto-8-aminopelargonate synthetase (COG0156; EC 2.3.1.47): GKS42_RS23910 (WP_154796103.1, 401 aa)
- BirA2, Biotin-protein ligase (COG0340; EC 6.3.4.15): GKS42_RS19010 (WP_154795251.1, 264 aa)
Not found in this genome: BioW (COG1424), BioA (COG0161), BioD (COG0132), BioB (COG0502)
